Pathway: Cysteine and methionine metabolism - Halotalea alkalilenta
KEGG pathway haa00270
Organism: Halotalea alkalilenta (Prokaryotes > Bacteria > other Gammaproteobacteria > Halotalea)
The steps and any description are KEGG's general ones. This genome's genes are matched to them by orthology.
Only part of this genome's gene assignments is listed here.
Class: Metabolism > Amino acid metabolism

Cysteine and methionine are sulfur-containing amino acids. Cysteine is synthesized from serine through different pathways in different organism groups. In bacteria and plants, cysteine is converted from serine (via acetylserine) by transfer of hydrogen sulfide. In animals, methionine-derived homocysteine is used as sulfur source and its condensation product with serine (cystathionine) is converted to cysteine. Cysteine is metabolized to pyruvate in multiple routes. Methionine is an essential amino acid, which animals cannot synthesize. In bacteria and plants, methionine is synthesized from aspartate. S-Adenosylmethionine (SAM), synthesized from methionine and ATP, is a methyl group donor in many important transfer reactions including DNA methylation for regulation of gene expression. SAM may also be used to regenerate methionine in the methionine salvage pathway.

Cysteine biosynthesis, serine => cysteine (module M00021, complete in this genome)
1) L-Serine <=> O-Acetyl-L-serine. L-Serine + Acetyl-CoA <=> O-Acetyl-L-serine + CoA (R00586, EC 2.3.1.30). Catalysed by serine O-acetyltransferase: A5892_01980, A5892_15050, A5892_17810.
2) O-Acetyl-L-serine + Hydrogen sulfide => L-Cysteine. O-Acetyl-L-serine + Hydrogen sulfide <=> L-Cysteine + Acetate (R00897, EC 2.5.1.47). Catalysed by cysteine synthase: A5892_14905.

Methionine salvage pathway (module M00034, partly present)
1) L-Methionine => S-Adenosyl-L-methionine. Orthophosphate + Diphosphate + S-Adenosyl-L-methionine <=> ATP + L-Methionine + H2O (R00177, EC 2.5.1.6). Catalysed by S-adenosylmethionine synthetase: A5892_00715.
2) S-Adenosyl-L-methionine => S-Adenosylmethioninamine. S-Adenosyl-L-methionine + H+ <=> S-Adenosylmethioninamine + CO2 (R00178, EC 4.1.1.50). Catalysed by S-adenosylmethionine decarboxylase: A5892_14620.
3) S-Adenosylmethioninamine => 5'-Methylthioadenosine. S-Adenosylmethioninamine + Putrescine <=> 5'-Methylthioadenosine + Spermidine (R01920, EC 2.5.1.16). Catalysed by spermidine synthase: A5892_16385.
4) 5'-Methylthioadenosine => 5-Methylthio-D-ribose. 5'-Methylthioadenosine + H2O <=> Adenine + 5-Methylthio-D-ribose (R01401, EC 3.2.2.9). Catalysed by adenosylhomocysteine nucleosidase: A5892_00605, A5892_09710.
5) 5-Methylthio-D-ribose => S-Methyl-5-thio-D-ribose 1-phosphate. ATP + 5-Methylthio-D-ribose <=> ADP + S-Methyl-5-thio-D-ribose 1-phosphate (R04143, EC 2.7.1.100). Catalysed by 5-methylthioribose kinase: A5892_00935.
  Alternative to steps 4-5: 5'-Methylthioadenosine => S-Methyl-5-thio-D-ribose 1-phosphate. 5'-Methylthioadenosine + Orthophosphate <=> Adenine + S-Methyl-5-thio-D-ribose 1-phosphate (R01402, EC 2.4.2.28). Catalysed by purine-nucleoside/S-methyl-5'-thioadenosine phosphorylase / adenosine deaminase: A5892_19095.
6) S-Methyl-5-thio-D-ribose 1-phosphate <=> S-Methyl-5-thio-D-ribulose 1-phosphate (R04420, EC 5.3.1.23). Catalysed by methylthioribose-1-phosphate isomerase: mtnA (A5892_00940).
7) S-Methyl-5-thio-D-ribulose 1-phosphate => 2,3-Diketo-5-methylthiopentyl-1-phosphate. S-Methyl-5-thio-D-ribulose 1-phosphate <=> 2,3-Diketo-5-methylthiopentyl-1-phosphate + H2O (R07392, EC 4.2.1.109). Catalysed by methylthioribulose-1-phosphate dehydratase: A5892_03845.
8) 2,3-Diketo-5-methylthiopentyl-1-phosphate => 2-Hydroxy-3-keto-5-methylthiopentenyl-1-phosphate. Reaction R07393.
9) 2-Hydroxy-3-keto-5-methylthiopentenyl-1-phosphate => 1,2-Dihydroxy-5-(methylthio)pent-1-en-3-one. Reaction R07394.
  Alternative to steps 8-9: 2,3-Diketo-5-methylthiopentyl-1-phosphate => 1,2-Dihydroxy-5-(methylthio)pent-1-en-3-one. 2,3-Diketo-5-methylthiopentyl-1-phosphate + H2O <=> 1,2-Dihydroxy-5-(methylthio)pent-1-en-3-one + Orthophosphate (R07395, EC 3.1.3.77). Catalysed by enolase-phosphatase E1: A5892_03835.
10) 1,2-Dihydroxy-5-(methylthio)pent-1-en-3-one => 4-Methylthio-2-oxobutanoic acid. 1,2-Dihydroxy-5-(methylthio)pent-1-en-3-one + Oxygen <=> 4-Methylthio-2-oxobutanoic acid + Formate (R07364, EC 1.13.11.54). Catalysed by 1,2-dihydroxy-3-keto-5-methylthiopentene dioxygenase: A5892_03840.
11) 4-Methylthio-2-oxobutanoic acid => L-Methionine. Reaction R07396 or R12507.

Methionine biosynthesis, aspartate => homoserine => methionine (module M00017, partly present)
1) L-Aspartate => 4-Phospho-L-aspartate. ATP + L-Aspartate <=> ADP + 4-Phospho-L-aspartate (R00480, EC 2.7.2.4). Catalysed by aspartate kinase: A5892_06620.
2) 4-Phospho-L-aspartate => L-Aspartate 4-semialdehyde. L-Aspartate 4-semialdehyde + Orthophosphate + NADP+ <=> 4-Phospho-L-aspartate + NADPH + H+ (R02291, EC 1.2.1.11). Catalysed by aspartate-semialdehyde dehydrogenase: A5892_10245.
3) L-Aspartate 4-semialdehyde <=> L-Homoserine. L-Homoserine + NAD+ <=> L-Aspartate 4-semialdehyde + NADH + H+ (R01773, EC 1.1.1.3). Catalysed by homoserine dehydrogenase: A5892_18870. Alternatively: L-Homoserine + NADP+ <=> L-Aspartate 4-semialdehyde + NADPH + H+ (R01775, EC 1.1.1.3). Catalysed by homoserine dehydrogenase: A5892_18870.
4) L-Homoserine <=> O-Succinyl-L-homoserine. Succinyl-CoA + L-Homoserine <=> CoA + O-Succinyl-L-homoserine (R01777, EC 2.3.1.46). Catalysed by homoserine O-acetyltransferase/O-succinyltransferase: metX (A5892_00050).
5) O-Succinyl-L-homoserine => L-Cystathionine. Reaction R03260.
6) From the product of step 3: L-Homoserine => O-Phospho-L-homoserine. Reaction R01771.
7) O-Phospho-L-homoserine => L-Cystathionine. Reaction R13363.
8) L-Cystathionine => L-Homocysteine. L-Cystathionine + H2O <=> L-Homocysteine + Ammonia + Pyruvate (R01286, EC 4.4.1.13). Catalysed by cysteine-S-conjugate beta-lyase: A5892_17085; cysteine-S-conjugate beta-lyase: A5892_05130.
9) L-Homocysteine => L-Methionine. 5-Methyltetrahydrofolate + L-Homocysteine <=> Tetrahydrofolate + L-Methionine (R00946, EC 2.1.1.13). Catalysed by 5-methyltetrahydrofolate--homocysteine methyltransferase: A5892_12125. Alternatively: 5-Methyltetrahydropteroyltri-L-glutamate + L-Homocysteine <=> Tetrahydropteroyltri-L-glutamate + L-Methionine (R04405, EC 2.1.1.14). Catalysed by 5-methyltetrahydropteroyltriglutamate--homocysteine methyltransferase: A5892_11750.

Cysteine biosynthesis, methionine => cysteine (module M00609, partly present)
1) L-Methionine => S-Adenosyl-L-methionine. Reaction R00177 (A5892_00715), as in step 1 of module M00034.
2) S-Adenosyl-L-methionine => S-Adenosyl-L-homocysteine. Reaction R10404.
3) S-Adenosyl-L-homocysteine => S-Ribosyl-L-homocysteine. S-Adenosyl-L-homocysteine + H2O <=> S-Ribosyl-L-homocysteine + Adenine (R00194, EC 3.2.2.9). Catalysed by adenosylhomocysteine nucleosidase: A5892_00605, A5892_09710.
4) S-Ribosyl-L-homocysteine => L-Homocysteine. S-Ribosyl-L-homocysteine <=> (S)-4,5-Dihydroxypentane-2,3-dione + L-Homocysteine (R01291, EC 4.4.1.21). Catalysed by S-ribosylhomocysteine lyase: A5892_09715.
5) L-Homocysteine => L-Cystathionine. Reaction R10305.
6) L-Cystathionine <=> L-Cysteine. Reaction R01001.

Further reactions
  S-Adenosyl-L-methionine => S-Adenosyl-L-homocysteine. S-Adenosyl-L-methionine + DNA cytosine <=> S-Adenosyl-L-homocysteine + 5-Methylcytosine in DNA (R04858, EC 2.1.1.37). Catalysed by DNA (cytosine-5)-methyltransferase 1: A5892_06990.
  5'-Methylthioadenosine => 5'-S-Methyl-5'-thioinosine. 5'-Methylthioadenosine + H2O <=> 5'-S-Methyl-5'-thioinosine + Ammonia (R09660, EC 3.5.4.31). Catalysed by 5-methylthioadenosine/S-adenosylhomocysteine deaminase: A5892_06345.
  1,2-Dihydroxy-5-(methylthio)pent-1-en-3-one => 3-(Methylthio)propanoate. 1,2-Dihydroxy-5-(methylthio)pent-1-en-3-one + Oxygen <=> 3-(Methylthio)propanoate + Formate + CO (R07363, EC 1.13.11.53). Catalysed by 1,2-dihydroxy-3-keto-5-methylthiopentene dioxygenase: A5892_03840.
  S-Inosyl-L-homocysteine => S-Adenosyl-L-homocysteine. S-Adenosyl-L-homocysteine + H2O <=> S-Inosyl-L-homocysteine + Ammonia (R00193, EC 3.5.4.28). Catalysed by 5-methylthioadenosine/S-adenosylhomocysteine deaminase: A5892_06345.
  L-Homoserine => O-Acetyl-L-homoserine. Acetyl-CoA + L-Homoserine <=> CoA + O-Acetyl-L-homoserine (R01776, EC 2.3.1.31). Catalysed by homoserine O-acetyltransferase/O-succinyltransferase: metX.
  2-Oxobutanoate <=> (S)-2-Aminobutanoate. (S)-2-Aminobutanoate + 2-Oxoglutarate <=> 2-Oxobutanoate + L-Glutamate (R10991, EC 2.6.1.42). Catalysed by branched-chain amino acid aminotransferase: A5892_05630.
  (S)-2-Aminobutanoate => gamma-L-Glutamyl-L-2-aminobutyrate. ATP + L-Glutamate + (S)-2-Aminobutanoate <=> ADP + Orthophosphate + gamma-L-Glutamyl-L-2-aminobutyrate (R10993, EC 6.3.2.2). Catalysed by glutamate---cysteine ligase: A5892_16680.
  O-Succinyl-L-homoserine => L-Homocysteine. O-Succinyl-L-homoserine + Hydrogen sulfide <=> L-Homocysteine + Succinate (R01288, EC 2.5.1.-). Catalysed by O-succinylhomoserine sulfhydrylase: A5892_10285.
  L-Cysteine <=> Pyruvate. L-Cysteine + H2O <=> Hydrogen sulfide + Pyruvate + Ammonia (R00782, EC 4.4.1.13). Catalysed by cysteine-S-conjugate beta-lyase: A5892_17085; cysteine-S-conjugate beta-lyase: A5892_05130.
  3-Sulfino-L-alanine => 3-Sulfinylpyruvate. 3-Sulfino-L-alanine + 2-Oxoglutarate <=> 3-Sulfinylpyruvate + L-Glutamate (R02619, EC 2.6.1.1). Catalysed by aspartate aminotransferase: A5892_04375, A5892_07805, A5892_12400, A5892_16455; aspartate aminotransferase: A5892_10300.
  Mercaptopyruvate => Pyruvate. Mercaptopyruvate + Thioredoxin <=> Hydrogen sulfide + Pyruvate + Thioredoxin disulfide (R03105, EC 2.8.1.2). Catalysed by thiosulfate/3-mercaptopyruvate sulfurtransferase: A5892_01610, A5892_07600, A5892_11230, sseA (A5892_13155).
  L-Cysteine <=> Mercaptopyruvate. L-Cysteine + 2-Oxoglutarate <=> Mercaptopyruvate + Glutamate (R00896, EC 2.6.1.1). Catalysed by aspartate aminotransferase: A5892_04375, A5892_07805, A5892_12400, A5892_16455; aspartate aminotransferase: A5892_10300.
  L-Cysteate <=> 3-Sulfopyruvate. L-Cysteate + 2-Oxoglutarate <=> 3-Sulfopyruvate + L-Glutamate (R02433, EC 2.6.1.1). Catalysed by aspartate aminotransferase: A5892_04375, A5892_07805, A5892_12400, A5892_16455; aspartate aminotransferase: A5892_10300.
  D-Cysteine => Pyruvate. D-Cysteine + H2O <=> Hydrogen sulfide + Ammonia + Pyruvate (R01874, EC 4.4.1.15). Catalysed by D-cysteine desulfhydrase: A5892_01620.
  L-Cystine => Thiocysteine. L-Cystine + H2O <=> Pyruvate + Ammonia + Thiocysteine (R02408, EC 4.4.1.13). Catalysed by cysteine-S-conjugate beta-lyase: A5892_17085; cysteine-S-conjugate beta-lyase: A5892_05130.
  L-Serine => Dehydroalanine. L-Serine <=> Dehydroalanine + H2O (R00590, EC 4.3.1.17). Catalysed by L-serine dehydratase: A5892_14530.
  O-Phospho-L-serine <=> 3-Phosphonooxypyruvate. O-Phospho-L-serine + 2-Oxoglutarate <=> 3-Phosphonooxypyruvate + L-Glutamate (R04173, EC 2.6.1.52). Catalysed by phosphoserine aminotransferase: A5892_08865.
  3-Phosphonooxypyruvate <=> 3-Phospho-D-glycerate. 3-Phospho-D-glycerate + NAD+ <=> 3-Phosphonooxypyruvate + NADH + H+ (R01513, EC 1.1.1.95). Catalysed by D-3-phosphoglycerate dehydrogenase / 2-oxoglutarate reductase: A5892_03570, A5892_17185.
  O-Phospho-L-serine => L-Cysteine. O-Phospho-L-serine + Hydrogen sulfide <=> L-Cysteine + Orthophosphate (R07274, EC 2.5.1.47). Catalysed by cysteine synthase: A5892_14905.
  1-Aminocyclopropane-1-carboxylate => 2-Oxobutanoate. 1-Aminocyclopropane-1-carboxylate + H2O <=> 2-Oxobutanoate + Ammonia (R00997, EC 3.5.99.7). Catalysed by 1-aminocyclopropane-1-carboxylate deaminase: A5892_16325.
  O-Acetyl-L-serine => S-Sulfo-L-cysteine. O-Acetyl-L-serine + Thiosulfate <=> S-Sulfo-L-cysteine + Acetate (R03132, EC 2.5.1.144). Catalysed by S-sulfo-L-cysteine synthase (O-acetyl-L-serine-dependent): A5892_11360.
  L-Methionine S-oxide => L-Methionine. L-Methionine + Thioredoxin disulfide + H2O <=> L-Methionine S-oxide + Thioredoxin (R02025, EC 1.8.4.14). Catalysed by L-methionine (R)-S-oxide reductase: A5892_09350.

Modules complete in this genome
  Cysteine biosynthesis, serine => cysteine (M00021)
